A KEGG organism pathway
Organism: Solanum verrucosum (Eukaryotes > Plants > Eudicots > Nightshade family)
The steps and any description are KEGG's general ones. This genome's genes are matched to them by orthology.
Only part of this genome's gene assignments is listed here.

[Interactions and regulation (reference wiring, genes placed by orthology)]
- 125826530 [CTU1] activates 125806868 [CTU2].
- 125822260 [iscS] activates 125808187 [MOCS3].
- 125815716 [URM1] activates 125808187 [MOCS3].
- 125807853 [MOCS2B] binds 125808187 [MOCS3] and 125810816 [MOCS2A].

[Genes]
- 125807853: molybdopterin synthase catalytic subunit [K03635; EC 2.8.1.12]
- 125831721: cyclic pyranopterin monophosphate synthase [K03637; EC 4.6.1.17]
- 125833726: GTP 3',8-cyclase [K03639; EC 4.1.99.22]
- 125822260: cysteine desulfurase [K04487; EC 2.8.1.7]
- 125808187: adenylyltransferase and sulfurtransferase [K11996; EC 2.7.7.80, 2.8.1.11]
- 125815716: ubiquitin related modifier 1 [K12161]
- 125826530: cytoplasmic tRNA 2-thiolation protein 1 [K14168; EC 2.7.7.-]
- 125806868: cytoplasmic tRNA 2-thiolation protein 2 [K14169]
- 125810816: molybdopterin synthase sulfur carrier subunit [K21232]

This pathway is Sulfur relay system - Solanum verrucosum.
KEGG pathway sver04122
Class: Genetic Information Processing > Folding, sorting and degradation
